Fatty acid biosynthesis in Serratia oryzae

Class: Lipid metabolism. Proteins placed by automatic annotation (unreviewed entries).

Member: enoyl-[acyl-carrier-protein] reductase (NADH) (EC 1.3.1.9). Genes: BMI79_01070 (A0A1S8CPC4)
  a 2,3-saturated acyl-[ACP] + NAD(+) = a (2E)-enoyl-[ACP] + NADH + H(+) [RHEA:10240]
Member: enoyl-[acyl-carrier-protein] reductase (NADH) (EC 1.3.1.9); trans-2-enoyl-CoA reductase (NAD(+)) (EC 1.3.1.44). Genes: fabV (BMI79_01310, A0A1S8CQ55)
  a 2,3-saturated acyl-[ACP] + NAD(+) = a (2E)-enoyl-[ACP] + NADH + H(+) [RHEA:10240]
  a 2,3-saturated acyl-CoA + NAD(+) = a (2E)-enoyl-CoA + NADH + H(+) [RHEA:18177]
Member: beta-ketoacyl-[acyl-carrier-protein] synthase III (EC 2.3.1.180). Genes: fabH (BMI79_00225, A0A1S8CQ95)
  malonyl-[ACP] + acetyl-CoA + H(+) = 3-oxobutanoyl-[ACP] + CO2 + CoA [RHEA:12080]
Member: 3-hydroxyacyl-[acyl-carrier-protein] dehydratase (EC 4.2.1.59); trans-2-decenoyl-[acyl-carrier-protein] isomerase (EC 5.3.3.14). Genes: fabA (BMI79_10755, A0A1S8CJF9)
  a (3R)-hydroxyacyl-[ACP] = a (2E)-enoyl-[ACP] + H2O [RHEA:13097]
  (3R)-hydroxydecanoyl-[ACP] = (2E)-decenoyl-[ACP] + H2O [RHEA:41860]
  (2E)-decenoyl-[ACP] = (3Z)-decenoyl-[ACP] [RHEA:23568]
Member: 3-oxoacyl-[acyl-carrier-protein] reductase (EC 1.1.1.100). Genes: fabG (BMI79_00235, A0A1S8CNB4)
  a (3R)-hydroxyacyl-[ACP] + NADP(+) = a 3-oxoacyl-[ACP] + NADPH + H(+) [RHEA:17397]
Member: beta-ketoacyl-[acyl-carrier-protein] synthase I (EC 2.3.1.41). Genes: BMI79_08120 (A0A1S8CMQ3)
  a fatty acyl-[ACP] + malonyl-[ACP] + H(+) = a 3-oxoacyl-[ACP] + holo-[ACP] + CO2 [RHEA:22836]
  (3Z)-decenoyl-[ACP] + malonyl-[ACP] + H(+) = 3-oxo-(5Z)-dodecenoyl-[ACP] + holo-[ACP] + CO2 [RHEA:54940]
Member: beta-ketoacyl-[acyl-carrier-protein] synthase I (EC 2.3.1.41); beta-ketoacyl-[acyl-carrier-protein] synthase II (EC 2.3.1.179). Genes: BMI79_10765 (A0A1S8CIU6), BMI79_00245 (A0A1S8CPK2)
  a fatty acyl-[ACP] + malonyl-[ACP] + H(+) = a 3-oxoacyl-[ACP] + holo-[ACP] + CO2 [RHEA:22836]
  (9Z)-hexadecenoyl-[ACP] + malonyl-[ACP] + H(+) = 3-oxo-(11Z)-octadecenoyl-[ACP] + holo-[ACP] + CO2 [RHEA:55040]
Member: [acyl-carrier-protein] S-malonyltransferase (EC 2.3.1.39). Genes: BMI79_00230 (A0A1S8CNU3)
  holo-[ACP] + malonyl-CoA = malonyl-[ACP] + CoA [RHEA:41792]
Other members. Genes: BMI79_18205 (A0A1S8CFG3), BMI79_08525 (A0A1S8CK55), acpP (BMI79_00240, A0A1S8CN49)
